Organism: Brassica napus
Source: MapMan bin assignment (PLAZA 5.0)

Genes assigned to this bin (17):
C05p23890, A08p17410, C09p10190, A01p07050, A09p46610, C09p50660, A01p04580, C03p86430, A02p41650, A01p08930, C04p37220, C01p04970, C08p28930, A03p60590, C01p07800, A08p17440, C07p58490

MapMan bin: Protein biosynthesis > aminoacyl-tRNA synthetase activities > aspartate-tRNA ligase
Identifier: 17.2.4
Parent bin: Protein biosynthesis > aminoacyl-tRNA synthetase activities
